Pathway: Selenocompound metabolism - Flammeovirga sp. MY04
KEGG pathway flm00450
Organism: Flammeovirga sp. MY04 (Prokaryotes > Bacteria > Bacteroidota > Flammeovirga)
Derived from the reference map by orthology, which does not show that the pathway is active here.
Class: Metabolism > Metabolism of other amino acids

Reactions:
L-Selenocysteine => L-Alanine + Hydrogen selenide. L-Selenocysteine + Reduced acceptor <=> Hydrogen selenide + L-Alanine + Acceptor (R03599, EC 4.4.1.16). Catalysed by cysteine desulfurase / selenocysteine lyase: MY04_3555.
Selenate => Adenylyl selenate. ATP + Selenate <=> Diphosphate + Adenylyl selenate (R04929, EC 2.7.7.4). Catalysed by sulfate adenylyltransferase subunit 1: MY04_1697, cysN (MY04_2689); sulfate adenylyltransferase subunit 2: cysD (MY04_1698), cysD (MY04_2688).
L-Selenocystathionine => Selenohomocysteine. L-Selenocystathionine + H2O <=> Selenohomocysteine + Ammonia + Pyruvate (R04941, EC 4.4.1.13). Catalysed by cysteine-S-conjugate beta-lyase: MY04_3440; cysteine-S-conjugate beta-lyase: MY04_0521.
Selenohomocysteine => L-Selenomethionine. Selenohomocysteine + 5-Methyltetrahydropteroyltri-L-glutamate <=> L-Selenomethionine + Tetrahydropteroyltri-L-glutamate (R09365, EC 2.1.1.13, 2.1.1.14). Catalysed by 5-methyltetrahydrofolate--homocysteine methyltransferase: metH (MY04_0709); 5-methyltetrahydropteroyltriglutamate--homocysteine methyltransferase: metE (MY04_2213).
L-Selenomethionine => Selenomethionyl-tRNA(Met). ATP + L-Selenomethionine + tRNA(Met) <=> AMP + Diphosphate + Selenomethionyl-tRNA(Met) (R04773, EC 6.1.1.10). Catalysed by methionyl-tRNA synthetase: metG (MY04_3139).
Selenite => Hydrogen selenide. Hydrogen selenide + 3 NADP+ + 3 H2O <=> Selenite + 3 NADPH + 5 H+ (R03596, EC 1.8.1.9). Catalysed by thioredoxin reductase (NADPH): trxB (MY04_0247).
Methylselenic acid => Methaneselenol. 2 NADPH + 2 H+ + Methylselenic acid <=> 2 NADP+ + 2 H2O + Methaneselenol (R09372, EC 1.8.1.9). Catalysed by thioredoxin reductase (NADPH): trxB.
